# RNA processing > organelle machinery > pre-mRNA splicing > mitochondrial RNA splicing > splicing factor (ABO5)

Organism: Vaccinium macrocarpon
Source: MapMan bin assignment (PLAZA 5.0)

Genes assigned to this bin (1):
- vmacro18843

Identifier: 16.11.4.2.3
Parent bin: RNA processing > organelle machinery > pre-mRNA splicing > mitochondrial RNA splicing
